Adenosylcobalamin biosynthesis in Planococcus halocryophilus

Class: Cofactor biosynthesis. Proteins placed by automatic annotation (unreviewed entries).

Sub-pathway: adenosylcobalamin from cob(II)yrinate a,c-diamide
Step 2 of 7: corrinoid adenosyltransferase (EC 2.5.1.17). Genes: BBI08_09400 (A0A1C7DRT8)
  2 cob(II)yrinate a,c diamide + reduced [electron-transfer flavoprotein] + 2 ATP = 2 adenosylcob(III)yrinate a,c-diamide + 2 triphosphate + oxidized [electron-transfer flavoprotein] + 3 H(+) [RHEA:11528]
  2 cob(II)alamin + reduced [electron-transfer flavoprotein] + 2 ATP = 2 adenosylcob(III)alamin + 2 triphosphate + oxidized [electron-transfer flavoprotein] + 3 H(+) [RHEA:28671]
Step 2 of 7: corrinoid adenosyltransferase (EC 2.5.1.17). Genes: BBI08_00435 (A0A1C7DLU4)
  2 cob(II)alamin + reduced [electron-transfer flavoprotein] + 2 ATP = 2 adenosylcob(III)alamin + 2 triphosphate + oxidized [electron-transfer flavoprotein] + 3 H(+) [RHEA:28671]
  2 cob(II)yrinate a,c diamide + reduced [electron-transfer flavoprotein] + 2 ATP = 2 adenosylcob(III)yrinate a,c-diamide + 2 triphosphate + oxidized [electron-transfer flavoprotein] + 3 H(+) [RHEA:11528]
Step 5 of 7: adenosylcobinamide-phosphate guanylyltransferase (EC 2.7.7.62); adenosylcobinamide kinase (EC 2.7.1.156). Genes: BBI08_09425 (A0A1C7DS90)
  adenosylcob(III)inamide phosphate + GTP + H(+) = adenosylcob(III)inamide-GDP + diphosphate [RHEA:22712]
  adenosylcob(III)inamide + ATP = adenosylcob(III)inamide phosphate + ADP + H(+) [RHEA:15769]
  adenosylcob(III)inamide + GTP = adenosylcob(III)inamide phosphate + GDP + H(+) [RHEA:15765]
Step 7 of 7: adenosylcobinamide-GDP ribazoletransferase (EC 2.7.8.26). Genes: cobS (BBI08_09415, A0A1C7DRZ9)
  alpha-ribazole 5'-phosphate + adenosylcob(III)inamide-GDP = adenosylcob(III)alamin 5'-phosphate + GMP + H(+) [RHEA:23560]
  alpha-ribazole + adenosylcob(III)inamide-GDP = adenosylcob(III)alamin + GMP + H(+) [RHEA:16049]

Not placed at a step:
Other members. Genes: BBI08_09405 (A0A1C7DR45), cobD (BBI08_09435, A0A1C7DRG6), cobQ (BBI08_09420, A0A1C7DRP3)
